A KEGG organism pathway
Organism: Corynebacterium anserum (Prokaryotes > Bacteria > Actinomycetota > Corynebacterium)
Projected from a reference pathway through KEGG orthologs, so not all of it need apply to this organism.

Reaction sequence 1:
1. D-Fructose 6-phosphate => D-Glucosamine 6-phosphate. L-Glutamine + D-Fructose 6-phosphate <=> L-Glutamate + D-Glucosamine 6-phosphate (R00768, EC 2.6.1.16). Catalysed by glutamine---fructose-6-phosphate transaminase (isomerizing): glmS (GP473_07625).
2. D-Glucosamine 6-phosphate <=> alpha-D-Glucosamine 1-phosphate. alpha-D-Glucosamine 1-phosphate <=> D-Glucosamine 6-phosphate (R02060, EC 5.4.2.10). Catalysed by phosphoglucosamine mutase: GP473_07645.
3. alpha-D-Glucosamine 1-phosphate => N-Acetyl-alpha-D-glucosamine 1-phosphate. Acetyl-CoA + alpha-D-Glucosamine 1-phosphate <=> CoA + N-Acetyl-alpha-D-glucosamine 1-phosphate (R05332, EC 2.3.1.157). Catalysed by bifunctional UDP-N-acetylglucosamine pyrophosphorylase / glucosamine-1-phosphate N-acetyltransferase: glmU (GP473_06660).
4. N-Acetyl-alpha-D-glucosamine 1-phosphate => UDP-N-acetyl-alpha-D-glucosamine. UTP + N-Acetyl-alpha-D-glucosamine 1-phosphate <=> Diphosphate + UDP-N-acetyl-alpha-D-glucosamine (R00416, EC 2.7.7.23). Catalysed by bifunctional UDP-N-acetylglucosamine pyrophosphorylase / glucosamine-1-phosphate N-acetyltransferase: glmU.
5. UDP-N-acetyl-alpha-D-glucosamine => UDP-N-acetyl-3-(1-carboxyvinyl)-D-glucosamine. Phosphoenolpyruvate + UDP-N-acetyl-alpha-D-glucosamine <=> UDP-N-acetyl-3-(1-carboxyvinyl)-D-glucosamine + Orthophosphate (R00660, EC 2.5.1.7). Catalysed by UDP-N-acetylglucosamine 1-carboxyvinyltransferase: murA (GP473_01895).
6. UDP-N-acetyl-3-(1-carboxyvinyl)-D-glucosamine => UDP-N-acetylmuramate. UDP-N-acetylmuramate + NAD+ <=> UDP-N-acetyl-3-(1-carboxyvinyl)-D-glucosamine + NADH + H+ (R03191, EC 1.3.1.98). Catalysed by UDP-N-acetylmuramate dehydrogenase: GP473_08325. Alternatively: UDP-N-acetylmuramate + NADP+ <=> UDP-N-acetyl-3-(1-carboxyvinyl)-D-glucosamine + NADPH + H+ (R03192, EC 1.3.1.98). Catalysed by UDP-N-acetylmuramate dehydrogenase: GP473_08325.

Reaction sequence 2:
1. alpha-D-Glucose => alpha-D-Glucose 6-phosphate. ATP + alpha-D-Glucose <=> ADP + alpha-D-Glucose 6-phosphate (R01786, EC 2.7.1.2). Catalysed by glucokinase: GP473_03330. Alternatively: Polyphosphate + alpha-D-Glucose <=> Polyphosphate + alpha-D-Glucose 6-phosphate (R02189, EC 2.7.1.63). Catalysed by polyphosphate glucokinase: GP473_05015.
2. alpha-D-Glucose 6-phosphate <=> D-Glucose 1-phosphate. D-Glucose 1-phosphate <=> alpha-D-Glucose 6-phosphate (R00959, EC 5.4.2.2). Catalysed by phosphoglucomutase: GP473_02260.
3. D-Glucose 1-phosphate <=> UDP-glucose. UTP + D-Glucose 1-phosphate <=> Diphosphate + UDP-glucose (R00289, EC 2.7.7.9). Catalysed by UTP--glucose-1-phosphate uridylyltransferase: GP473_06820.

Reaction sequence 3:
1. D-Fructose 6-phosphate <=> D-Mannose 6-phosphate. D-Mannose 6-phosphate <=> D-Fructose 6-phosphate (R00772, EC 5.3.1.8). Catalysed by mannose-6-phosphate isomerase: manA (GP473_07180).
2. D-Mannose 6-phosphate <=> D-Mannose 1-phosphate (R01818, EC 5.4.2.8). Catalysed by phosphomannomutase: GP473_07185, GP473_07365.
3. D-Mannose 1-phosphate <=> GDP-mannose. GTP + D-Mannose 1-phosphate <=> Diphosphate + GDP-mannose (R00885, EC 2.7.7.13). Catalysed by mannose-1-phosphate guanylyltransferase: GP473_07205.

Reaction sequence 4:
1. alpha-D-Galactose => alpha-D-Galactose 1-phosphate. ATP + alpha-D-Galactose <=> ADP + alpha-D-Galactose 1-phosphate (R01092, EC 2.7.1.6). Catalysed by galactokinase: galK (GP473_01435).
2. alpha-D-Galactose 1-phosphate <=> UDP-alpha-D-galactose. UDP-glucose + alpha-D-Galactose 1-phosphate <=> D-Glucose 1-phosphate + UDP-alpha-D-galactose (R00955, EC 2.7.7.12). Catalysed by UDPglucose--hexose-1-phosphate uridylyltransferase: galT (GP473_01430).

Reaction sequence 5:
1. UDP-glucose <=> UDP-alpha-D-galactose (R00291, EC 5.1.3.2). Catalysed by UDP-glucose 4-epimerase: galE (GP473_05065).
2. UDP-alpha-D-galactose <=> UDP-alpha-D-galactofuranose (R00505, EC 5.4.99.9). Catalysed by UDP-galactopyranose mutase: glf (GP473_00575).

Further reactions:
UDP-glucose => UDP-glucuronate. UDP-glucose + H2O + 2 NAD+ <=> UDP-glucuronate + 2 NADH + 2 H+ (R00286, EC 1.1.1.22). Catalysed by UDPglucose 6-dehydrogenase: GP473_00795.
N-Acetyl-D-glucosamine => N-Acetyl-D-glucosamine 6-phosphate. Protein N(pi)-phospho-L-histidine + N-Acetyl-D-glucosamine <=> Protein histidine + N-Acetyl-D-glucosamine 6-phosphate (R05199, EC 2.7.1.193). Catalysed by sugar PTS system EIIA component: GP473_00965.
Chitobiose => N-Acetyl-D-glucosamine. Chitobiose + H2O <=> 2 N-Acetyl-D-glucosamine (R00022, EC 3.2.1.52). Catalysed by beta-N-acetylhexosaminidase: GP473_00755.
N-Acetylmuramate => N-Acetylmuramic acid 6-phosphate. N-Acetylmuramate + Protein N(pi)-phospho-L-histidine <=> N-Acetylmuramic acid 6-phosphate + Protein histidine (R08559, EC 2.7.1.192). Catalysed by sugar PTS system EIIA component: GP473_00965.
alpha-D-Glucose 6-phosphate <=> beta-D-Fructose 6-phosphate (R02740, EC 5.3.1.9). Catalysed by glucose-6-phosphate isomerase: GP473_02145.
alpha-D-Glucose 6-phosphate <=> D-Fructose 6-phosphate (R13199, EC 5.3.1.9). Catalysed by glucose-6-phosphate isomerase: GP473_02145.
D-Glucose 1-phosphate <=> ADP-glucose. ATP + D-Glucose 1-phosphate <=> Diphosphate + ADP-glucose (R00948, EC 2.7.7.27). Catalysed by glucose-1-phosphate adenylyltransferase: glgC (GP473_06240).
D-Glucose 1-phosphate => dTDP-glucose. dTTP + D-Glucose 1-phosphate <=> Diphosphate + dTDP-glucose (R02328, EC 2.7.7.24). Catalysed by glucose-1-phosphate thymidylyltransferase: rfbA (GP473_08135).
UDP-L-arabinose <=> UDP-L-arabinofuranose (R09009, EC 5.4.99.9). Catalysed by UDP-galactopyranose mutase: glf.
D-Glucose => alpha-D-Glucose 6-phosphate. Protein N(pi)-phospho-L-histidine + D-Glucose <=> Protein histidine + alpha-D-Glucose 6-phosphate (R02738, EC 2.7.1.199). Catalysed by sugar PTS system EIIA component: GP473_00965.

The pathway described above: Amino sugar and nucleotide sugar metabolism - Corynebacterium anserum
KEGG pathway cans00520
Class: Metabolism > Glycan biosynthesis and metabolism

Modules complete in this genome:
UDP-Glc biosynthesis, Glc => UDP-Glc (M00549)
UDP-Gal biosynthesis, Gal => UDP-Gal (M00554)
UDP-GlcNAc biosynthesis, prokaryotes, Fru-6P => UDP-GlcNAc (M00909)
UDP-MurNAc biosynthesis, Fru-6P => UDP-MurNAc (M00995)
UDP-Galf biosynthesis, UDP-Glc => UDP-Galf (M01004)
GDP-Man biosynthesis, Fru-6P => GDP-Man (M01000)
